diphthamide biosynthesis II (eukaryotes)

Organism: Prunus persica
Source: PpersicaCyc enzyme list, placed on PMN pathways by enzyme name (computationally predicted pathway/genome database)

Identifier: PWY-7546
Pathway class: Diphthamide Biosynthesis
Evidence in the reference record: computational

Reaction steps:
1. S-adenosyl-L-methionine + an L-histidine-[translation elongation factor 2] => a 2-[(3S)-3-amino-3-carboxypropyl]-L-histidine-[translation elongation factor 2] + S-methyl-5'-thioadenosine + H+ (EC 2.5.1.108; RXN-11371)
   enzyme: 2-(3-amino-3-carboxypropyl)histidine synthase, encoded by Prupe.1G080200, Prupe.1G561000, Prupe.8G112600
2. 4 S-adenosyl-L-methionine + a 2-[(3S)-3-amino-3-carboxypropyl]-L-histidine-[translation elongation factor 2] => a diphthine methyl ester-[translation elongation factor 2] + 4 S-adenosyl-L-homocysteine + 3 H+ (EC 2.1.1.314; RXN-15775)
   enzyme: diphthine synthase, encoded by Prupe.1G367100
3. a diphthine methyl ester-[translation elongation factor 2] + H2O => a diphthine-[translation elongation factor 2] + methanol + H+ (EC 3.1.1.97; RXN-15776)
   enzyme: methylated diphthine methylhydrolase, encoded by Prupe.5G171000
4. a diphthine-[translation elongation factor 2] + ammonium + ATP => H+ + a diphthamide-[translation elongation factor 2] + AMP + diphosphate (EC 6.3.1.14; DIPHTINE--AMMONIA-LIGASE-RXN)
   no enzyme is linked to this step in the database

Genes (5): Prupe.1G080200, Prupe.1G561000, Prupe.8G112600, Prupe.1G367100, Prupe.5G171000
